Organism: Prasinoderma coloniale
Source: MapMan bin assignment (PLAZA 5.0)

Pre-assembly (5):
PRCOL_00000052, PRCOL_00000120, PRCOL_00001899, PRCOL_00002453, PRCOL_00005536

Transamidase complex (2):
PRCOL_00005762 PRCOL_00003451

MapMan bin: Protein modification > lipidation > glycophosphatidylinositol (GPI) anchor addition
Identifier: 18.3.4
Parent bin: Protein modification > lipidation
Child terms with annotated genes: Protein modification > lipidation > glycophosphatidylinositol (GPI) anchor addition > GPI pre-assembly (5); Protein modification > lipidation > glycophosphatidylinositol (GPI) anchor addition > GPI transamidase complex (2)
